One subsystem of EMBL GEMs Hoeflea phototrophica DFL 43, a genome-scale metabolic model of Hoeflea phototrophica DFL 43: 20 reactions and 22 genes.
The model file names no subsystems; reactions are grouped by the subsystem or pathway that their identifiers have in BiGG, VMH, KEGG or MetaCyc, so a group may be only a fragment of its pathway.

reaction | equation | compartment | EC | gene rule | PMID
Adenylosuccinate synthase | L-Aspartate + GTP + IMP → N6-(1,2-Dicarboxyethyl)-AMP + GDP + 2 H+ + Phosphate | cytosol | 6.3.4.4 | WP_007198791.1 | -
Adenylsuccinate lyase | N6-(1,2-Dicarboxyethyl)-AMP ⇌ AMP + Fumarate | cytosol | 4.3.2.2 | WP_007197661.1 | -
Adenylosuccinate lyase | (S)-2-[5-Amino-1-(5-phospho-D-ribosyl)imidazole-4-carboxamido]succinate ⇌ 5-Amino-1-(5-Phospho-D-ribosyl)imidazole-4-carboxamide + Fumarate | cytosol | 4.3.2.2 | WP_007197661.1 | -
Phosphoribosylaminoimidazolecarboxamide formyltransferase | 10-Formyltetrahydrofolate + 5-Amino-1-(5-Phospho-D-ribosyl)imidazole-4-carboxamide ⇌ 5-Formamido-1-(5-phospho-D-ribosyl)imidazole-4-carboxamide + 5,6,7,8-Tetrahydrofolate | cytosol | 2.1.2.3 | WP_007199461.1 | -
IMP cyclohydrolase | H2O + IMP ⇌ 5-Formamido-1-(5-phospho-D-ribosyl)imidazole-4-carboxamide | cytosol | 3.5.4.10 | WP_007199461.1 | -
Phosphoribosylglycinamide formyltransferase | 10-Formyltetrahydrofolate + N1-(5-Phospho-D-ribosyl)glycinamide ⇌ N2-Formyl-N1-(5-phospho-D-ribosyl)glycinamide + H+ + 5,6,7,8-Tetrahydrofolate | cytosol | 2.1.2.2 | WP_007198303.1 or WP_084594601.1 | -
Phosphoribosylformylglycinamidine synthase | ATP + N2-Formyl-N1-(5-phospho-D-ribosyl)glycinamide + L-Glutamine + H2O → ADP + 2-(Formamido)-N1-(5-phospho-D-ribosyl)acetamidine + L-Glutamate + H+ + Phosphate | cytosol | 6.3.5.3 | WP_007197673.1 | -
Phosphoribosylaminoimidazole synthase | ATP + 2-(Formamido)-N1-(5-phospho-D-ribosyl)acetamidine → ADP + 5-amino-1-(5-phospho-D-ribosyl)imidazole + 2 H+ + Phosphate | cytosol | 6.3.3.1 | WP_007196865.1 | -
Aspartate carbamoyltransferase | L-Aspartate + Carbamoyl phosphate → N-Carbamoyl-L-aspartate + H+ + Phosphate | cytosol | 2.1.3.2 | WP_007197034.1 | -
Dihydroorotase | (S)-Dihydroorotate + H2O ⇌ N-Carbamoyl-L-aspartate + H+ | cytosol | 3.5.2.3 | WP_007197033.1 or WP_007200026.1 | -
CTP synthase (glutamine) | ATP + L-Glutamine + H2O + UTP → ADP + CTP + L-Glutamate + 2 H+ + Phosphate | cytosol | 6.3.4.2 | WP_007197277.1 | -
Dihydoorotic acid dehydrogenase  irreversible | (S)-Dihydroorotate + O2 → Hydrogen peroxide + Orotate | cytosol | 1.3.99.11 | WP_007200077.1 | -
Orotate phosphoribosyltransferase | Orotidine 5'-phosphate + Diphosphate ⇌ Orotate + 5-Phospho-alpha-D-ribose 1-diphosphate | cytosol | 2.4.2.10 | WP_007200027.1 | -
Glutamine phosphoribosyldiphosphate amidotransferase | L-Glutamine + H2O + 5-Phospho-alpha-D-ribose 1-diphosphate → L-Glutamate + Diphosphate + 5-Phospho-beta-D-ribosylamine | cytosol | 2.4.2.14 | WP_007198104.1 or WP_007200001.1 | -
Phosphoribosylglycinamide synthase | ATP + Glycine + 5-Phospho-beta-D-ribosylamine ⇌ ADP + N1-(5-Phospho-D-ribosyl)glycinamide + H+ + Phosphate | cytosol | 6.3.4.13 | WP_007196453.1 or WP_007196865.1 | -
IMP dehydrogenase | H2O + IMP + NAD+ → H+ + NADH + Xanthosine 5'-phosphate | cytosol | 1.1.1.205 | WP_007196202.1 or WP_007198970.1 | -
GMP synthase | ATP + Ammonium + Xanthosine 5'-phosphate → AMP + GMP + 2 H+ + Diphosphate | cytosol | 6.3.5.2 | WP_007199411.1 or WP_007199585.1 | -
GMP synthase | ATP + L-Glutamine + H2O + Xanthosine 5'-phosphate → AMP + L-Glutamate + GMP + 2 H+ + Diphosphate | cytosol | 6.3.5.2 | WP_007199411.1 or WP_007199585.1 | -
Orotidine-5'-phosphate decarboxylase | H+ + Orotidine 5'-phosphate → CO2 + UMP | cytosol | 4.1.1.23 | WP_007199564.1 | -
Phosphoribosylaminoimidazolesuccinocarboxamide synthase | 5-amino-1-(5-phospho-D-ribosyl)imidazole-4-carboxylate + L-Aspartate + ATP → (S)-2-[5-Amino-1-(5-phospho-D-ribosyl)imidazole-4-carboxamido]succinate + ADP + H+ + Phosphate | cytosol | 6.3.2.6 | WP_007197667.1 | -

Genes: WP_007197661.1, WP_007198791.1, WP_007199461.1, WP_007197034.1, WP_007197277.1, WP_007200077.1, WP_007197033.1, WP_007200026.1, WP_007198303.1, WP_084594601.1, WP_007198104.1, WP_007200001.1, WP_007199411.1, WP_007199585.1, WP_007196202.1, WP_007198970.1, WP_007199564.1, WP_007200027.1, WP_007196453.1, WP_007196865.1, WP_007197667.1, WP_007197673.1

Subsystem: Purine and Pyrimidine Biosynthesis